A KEGG organism pathway
Organism: Anser cygnoides (swan goose) (Eukaryotes > Animals > Birds > Anseriformes)
Genes are placed on KEGG's reference pathway by orthology. The organism may not use every step.

Reactions:
* Ammonia => Carbamoyl phosphate. 2 ATP + Ammonia + CO2 + H2O <=> 2 ADP + Orthophosphate + Carbamoyl phosphate (R00149, EC 6.3.4.16). Catalysed by carbamoyl-phosphate synthase (ammonia): CPS1 (106034508).
* Ammonia => L-Glutamine. ATP + L-Glutamate + Ammonia <=> ADP + Orthophosphate + L-Glutamine (R00253, EC 6.3.1.2). Catalysed by glutamine synthetase: 106037044, GLUL (106047794).
* L-Glutamate <=> Ammonia. L-Glutamate + NAD+ + H2O <=> 2-Oxoglutarate + Ammonia + NADH + H+ (R00243, EC 1.4.1.3). Catalysed by glutamate dehydrogenase (NAD(P)+): GLUD1 (106032007), 106049501.
* L-Glutamate <=> Ammonia. L-Glutamate + NADP+ + H2O <=> 2-Oxoglutarate + Ammonia + NADPH + H+ (R00248, EC 1.4.1.3). Catalysed by glutamate dehydrogenase (NAD(P)+): GLUD1, 106049501.
* CO2 => HCO3-. HCO3- + H+ <=> CO2 + H2O (R10092, EC 4.2.1.1). Catalysed by carbonic anhydrase: 106030552, 106030553, 106030633, 106031280, CA7 (106033244), CA12 (106033762), CA9 (106036304), CA8 (106039026), CA6 (106044280), CA5A (106046514), CA14 (136788108); carbonic anhydrase 2: 106030632; carbonic anhydrase 4: CA4 (106046850).

The pathway described above: Nitrogen metabolism - Anser cygnoides (swan goose)
KEGG pathway acyg00910
Class: Metabolism > Energy metabolism

The biological process of the nitrogen cycle is a complex interplay among different microorganisms catalyzing different reactions, where nitrogen is found in various oxidation states ranging from +5 in nitrate to -3 in ammonia. The core nitrogen cycle involves four reduction pathways and two oxidation pathways. Nitrogen fixation is the process of reducing atmospheric molecular nitrogen to ammonia, a biologically useful reduced form incorporated into amino acids and other vital compounds. The ability of fixing atmospheric nitrogen by the nitrogenase enzyme complex is present in restricted prokaryotes (diazotrophs). The other reduction pathways are assimilatory nitrate reduction and dissimilatory nitrate reduction both for conversion to ammonia, and denitrification. Denitrification is a respiration in which nitrate or nitrite is reduced as a terminal electron acceptor under low oxygen or anoxic conditions, producing gaseous nitrogen compounds (N2, NO and N2O) to the atmosphere. The two oxidation pathways are nitrification and anaerobic ammonium oxidation (anammox). Nitrification is the oxidation of ammonia (NH3) with oxygen into nitrite followed by the oxidation of nitrite into nitrate. The first step is performed by ammonia-oxidizing microorganisms (e.g., Nitrosomonas and Nitrosococcus) and the second step by nitrite-oxidizing microorganisms (e.g., Nitrobacter). Anammox is a biochemical process of oxidizing ammonium (NH4+) into dinitrogen gas (N2) using nitrite as an electron acceptor. It occurs in the anammoxosome, a membrane bound compartment inside the cytoplasm, of anammox bacteria (e.g., Planctomycetes).
